LPS core biosynthesis in Hwanghaeella grinnelliae

Class: Bacterial outer membrane biogenesis. Proteins placed by automatic annotation (unreviewed entries).

Member: lipid IVA 3-deoxy-D-manno-octulosonic acid transferase (EC 2.4.99.12). Genes: EOI86_16825 (A0A3S2Z851)
  lipid IVA (E. coli) + CMP-3-deoxy-beta-D-manno-octulosonate = alpha-Kdo-(2->6)-lipid IVA (E. coli) + CMP + H(+) [RHEA:28066]
